# RNA biosynthesis > RNA polymerase II-dependent transcription > transcription elongation > ELONGATOR transcription elongation complex > associated regulatory component DRL1

Organism: Oryza alta
Source: MapMan bin assignment (PLAZA 5.0)

Genes assigned to this bin (2):
- GWHGAZTO011482
- GWHGAZTO063609

Identifier: 15.3.5.2.7
Parent bin: RNA biosynthesis > RNA polymerase II-dependent transcription > transcription elongation > ELONGATOR transcription elongation complex
